NAD(+) biosynthesis in Marinithermus hydrothermalis DSM 14884

Class: Cofactor biosynthesis. Proteins placed by automatic annotation (unreviewed entries).

Sub-pathway: iminoaspartate from L-aspartate (oxidase route)
Step 1 of 1: L-aspartate oxidase (EC 1.4.3.16). Genes: Marky_2092 (F2NN78)
  L-aspartate + O2 = iminosuccinate + H2O2 [RHEA:25876]

Sub-pathway: nicotinate D-ribonucleotide from nicotinate
Step 1 of 1: nicotinate phosphoribosyltransferase (EC 6.3.4.21). Genes: Marky_0319 (F2NPX3)
  5-phospho-alpha-D-ribose 1-diphosphate + nicotinate + ATP + H2O = nicotinate beta-D-ribonucleotide + ADP + phosphate + diphosphate [RHEA:36163]

Sub-pathway: quinolinate from iminoaspartate
Step 1 of 1: quinolinate synthase (EC 2.5.1.72). Genes: nadA (Marky_2091, F2NN77)
  iminosuccinate + dihydroxyacetone phosphate = quinolinate + phosphate + 2 H2O + H(+) [RHEA:25888]

Sub-pathway: nicotinate D-ribonucleotide from quinolinate
Step 1 of 1: nicotinate-nucleotide diphosphorylase (carboxylating) (EC 2.4.2.19). Genes: Marky_2090 (F2NN76)
  nicotinate beta-D-ribonucleotide + CO2 + diphosphate = quinolinate + 5-phospho-alpha-D-ribose 1-diphosphate + 2 H(+) [RHEA:12733]

Sub-pathway: deamido-NAD(+) from nicotinate D-ribonucleotide
Step 1 of 1: nicotinate-nucleotide adenylyltransferase (EC 2.7.7.18). Genes: nadD (Marky_0266, F2NNL2)
  nicotinate beta-D-ribonucleotide + ATP + H(+) = deamido-NAD(+) + diphosphate [RHEA:22860]

Sub-pathway: NAD(+) from deamido-NAD(+) (ammonia route)
Step 1 of 1: NAD(+) synthase (EC 6.3.1.5). Genes: Marky_0213 (F2NND3)
  deamido-NAD(+) + NH4(+) + ATP = AMP + diphosphate + NAD(+) + H(+) [RHEA:21188]
